A KEGG organism pathway
Organism: Rickettsia sp. MEAM1 (Bemisia tabaci) (Prokaryotes > Bacteria > Alphaproteobacteria > Rickettsia)
The steps and any description are KEGG's general ones. This genome's genes are matched to them by orthology.
Only part of this genome's gene assignments is listed here.

Reactions
* Succinate + Quinone => Fumarate + Hydroquinone. Quinone + Succinate <=> Hydroquinone + Fumarate (R02164, EC 1.3.5.1). Catalysed by succinate dehydrogenase flavoprotein subunit: BA173_04830; succinate dehydrogenase iron-sulfur subunit: BA173_04020.
* Ubiquinone + NADH + H+ => Ubiquinol + NAD+. Ubiquinone + NADH + H+ + 4 H+ <=> Ubiquinol + NAD+ + 4 H+ (R11945, EC 7.1.1.2). Catalysed by NADH-quinone oxidoreductase subunit A: BA173_04705; NADH-quinone oxidoreductase subunit B: BA173_04700; NADH-quinone oxidoreductase subunit C: BA173_04695; NADH-quinone oxidoreductase subunit D: BA173_04680; NADH-quinone oxidoreductase subunit E: BA173_04675; NADH-quinone oxidoreductase subunit F: BA173_04750; NADH-quinone oxidoreductase subunit G: BA173_03730; NADH-quinone oxidoreductase subunit H: BA173_03735; NADH-quinone oxidoreductase subunit I: BA173_03740; NADH-quinone oxidoreductase subunit J: BA173_04180; NADH-quinone oxidoreductase subunit K: BA173_04175; NADH-quinone oxidoreductase subunit L: BA173_04170; NADH-quinone oxidoreductase subunit M: BA173_04165; NADH-quinone oxidoreductase subunit N: BA173_01065.

Other genes on the map
* BA173_00785: ubiquinol-cytochrome c reductase iron-sulfur subunit [K00411; EC 7.1.1.8]
* BA173_00305: cytochrome D ubiquinol oxidase subunit I [K00425; EC 7.1.1.7]
* BA173_02635: cytochrome d ubiquinol oxidase subunit II [K00426; EC 7.1.1.7]
* BA173_00595: inorganic pyrophosphatase [K01507; EC 3.6.1.1]
* BA173_01620: F0F1 ATP synthase subunit A [K02108]
* BA173_01615: F0F1 ATP synthase subunit C [K02110]
* BA173_03695: F0F1 ATP synthase subunit alpha [K02111; EC 7.1.2.2, 7.2.2.1]
* BA173_03705: F0F1 ATP synthase subunit beta [K02112; EC 7.1.2.2, 7.2.2.1]
* BA173_03690: ATP synthase F1 subunit delta [K02113]
* atpC (BA173_03710): F-type H+-transporting ATPase subunit epsilon [K02114]
* BA173_01465: protoheme IX farnesyltransferase [K02257; EC 2.5.1.141]
* BA173_02705: heme A synthase [K02259; EC 1.17.99.9]
* BA173_05870: cytochrome c oxidase subunit I [K02274; EC 7.1.1.9]
* BA173_05875: cytochrome c oxidase subunit II [K02275; EC 7.1.1.9]
* BA173_05165: cytochrome C oxidase subunit III [K02276; EC 7.1.1.9]
* BA173_06455: cysteine desulfurase [K08738]

This pathway is Oxidative phosphorylation - Rickettsia sp. MEAM1 (Bemisia tabaci).
KEGG pathway ric00190
Class: Metabolism > Energy metabolism

Modules complete in this genome
* NADH:quinone oxidoreductase, prokaryotes (M00144)
* Succinate dehydrogenase, prokaryotes (M00149)
* Cytochrome bc1 complex respiratory unit (M00151)
* Cytochrome c oxidase, prokaryotes (M00155)
* F-type ATPase, prokaryotes and chloroplasts (M00157)
